# Rmdn2
Organism: Mus musculus (translated from human by orthology)
Identifier: Q8BSE0
Protein name: Regulator of microtubule dynamics protein 2

Regulation collected from pathway and interaction resources:
Ar (Androgen receptor) regulates transcription of Rmdn2 [HTRIdb; PMID 20610535]
Binding partners, no direction known: Vapa [HINT, HuRI, IntAct; PMID 33961781, 35271311, 32296183]; Vapb [HINT, HuRI, IntAct; PMID 33961781, 35271311, 32296183]